Heme O biosynthesis in Paracellulophaga tyrosinoxydans

Class: Porphyrin-containing compound metabolism. Proteins placed by automatic annotation (unreviewed entries).

Sub-pathway: heme O from protoheme
Step 1 of 1: heme o synthase (EC 2.5.1.141). Genes: ctaB (SAMN05660703_0311, A0A1W1YD59)
  heme b + (2E,6E)-farnesyl diphosphate + H2O = Fe(II)-heme o + diphosphate [RHEA:28070]
